Phospholipid metabolism in Agromyces kandeliae

Class: Lipid metabolism. Proteins placed by automatic annotation (unreviewed entries).

Other members. Genes: pgsA (GJR97_02605, A0A6L5QY85), GJR97_01450 (A0A6L5QYH6)
